A KEGG organism pathway
Organism: Calditerrivibrio nitroreducens (Prokaryotes > Bacteria > Deferribacterota > Calditerrivibrio)
The steps and any description are KEGG's general ones. This genome's genes are matched to them by orthology.

Reaction sequence 1
1) UDP-glucose => UDP-glucuronate. UDP-glucose + H2O + 2 NAD+ <=> UDP-glucuronate + 2 NADH + 2 H+ (R00286, EC 1.1.1.22). Catalysed by UDPglucose 6-dehydrogenase: Calni_2007.
2) UDP-glucuronate <=> UDP-D-galacturonate (R01385, EC 5.1.3.6). Catalysed by UDP-glucuronate 4-epimerase: Calni_0408.

The pathway described above: Ascorbate and aldarate metabolism - Calditerrivibrio nitroreducens
KEGG pathway cni00053
Class: Metabolism > Carbohydrate metabolism

Modules complete in this genome
* UDP-GlcA/GalA biosynthesis, UDP-Glc => UDP-GlcA => UDP-GalA (M00999)
